CRISPR-Cas system in Rippkaea orientalis PCC 8801

Genome GCF_000021805.1 (Cyanobacteriota); 11 of 46 orthologous groups present.

- Cas3, CRISPR-Cas type I system-associated endonuclease/helicase Cas3 (COG1203): PCC8801_RS02520 (WP_012593878.1, 701 aa)
- Cas2, CRISPR/Cas system-associated endoribonuclease Cas2 (COG1343): PCC8801_RS02485 (WP_012593871.1, 97 aa)
- Cas4, CRISPR/Cas system-associated exonuclease Cas4, RecB family (COG1468): PCC8801_RS02495 (WP_012593873.1, 196 aa)
- Cas1, CRISPR-Cas system-associated integrase Cas1 (COG1518): PCC8801_RS02490 (WP_012593872.1, 325 aa)
- Cas5, CRISPR/Cas system-associated protein Cas5, RAMP superfamily (COG1688): PCC8801_RS08050 (WP_012594979.1, 212 aa)
- Csa3, CRISPR-associated protein Csa3, CARF domain (COG3415): PCC8801_RS03160 (WP_012593014.1, 332 aa), PCC8801_RS10865 (WP_012595520.1, 251 aa), PCC8801_RS13090 (WP_012595947.1, 199 aa), PCC8801_RS23010 (WP_157861315.1, 304 aa), PCC8801_RS23550 (WP_049769531.1, 87 aa)
- Cas6a, CRISPR/Cas system endoribonuclease Cas6, RAMP superfamily (COG5551): PCC8801_RS02500 (WP_012593874.1, 269 aa)
- Cas10d, CRISPR-Cas system type I-D effector complex large subunit Cas10d/Csc3, contains HD superfamily nuclease domain (COG5930): PCC8801_RS02515 (WP_012593877.1, 974 aa)
- Cas8b3, CRISPR-Cas system type I-B effector complex large subunit Cas8b3 (COG5940): PCC8801_RS08040 (WP_012594977.1, 515 aa)
- Csc1gr5, CRISPR-Cas system type I-D effector complex subunit Csc1, RAMP superfamily Cas5 group (COG5947): PCC8801_RS02505 (WP_012593875.1, 258 aa)
- Csc2gr7, CRISPR-Cas system type I-D effector complex subunit Csc2, RAMP superfamily Cas7 group (COG5948): PCC8801_RS02510 (WP_012593876.1, 356 aa)
Not found in this genome: Csm5 (COG1332), Cmr4 (COG1336), Csm3 (COG1337), Cas10 (COG1353), Cmr1 (COG1367), Csm2 (COG1421), Csx1 (COG1517), Csm4 (COG1567), Cas6 (COG1583), Cmr6 (COG1604), Cmr3 (COG1769), Cas7 (COG1857), Cas3 (COG2254), Cmr5 (COG3337), Cas9 (COG3513), Cas7 (COG3649), Csm6 (COG4006), Cas4 (COG4343), Cas12a (COG5931), Cas3f (COG5932), Cas5f (COG5933), Cas6e (COG5934), Cas6f (COG5935), Cas7f (COG5936), Cas8a4 (COG5937), Cas8b1 (COG5938), Cas8b2 (COG5939), Cas8c (COG5941), Cas8e (COG5942), Cas8f (COG5943), Cas8g1 (COG5944), Csb1gr7 (COG5945), Csb5gr5 (COG5946), Cse2gr11 (COG5949), Csx10gr5 (COG5950)
